Protein biosynthesis > organelle machinery > plastidial ribosome > plastidial ribosome-associated proteins > ribosome biogenesis GTPase (RgbA)
Tripterygium wilfordii, MapMan bin assignment (PLAZA 5.0)

Identifier: 17.7.2.3.7
Parent bin: Protein biosynthesis > organelle machinery > plastidial ribosome > plastidial ribosome-associated proteins

Genes assigned to this bin (1):
- TWI23G0709
